Organism: Halarsenatibacter silvermanii. Proteins placed by automatic annotation (unreviewed entries).

Sub-pathway: D-alanine from L-alanine
Step 1 of 1: alanine racemase (EC 5.1.1.1). Genes: SAMN04488692_1189 (A0A1G9QSA0)
  L-alanine = D-alanine [RHEA:20249]

Pathway: D-alanine biosynthesis (amino-acid biosynthesis) in Halarsenatibacter silvermanii.
